# Lipid metabolism > lipid trafficking > endoplasmic reticulum-plastid lipid transfer > phospholipid transverse translocation > ALA-ALIS flippase complex > regulatory component ALIS

Organism: Aquilegia oxysepala
Source: MapMan bin assignment (PLAZA 5.0)

Genes assigned to this bin (3):
- Aqoxy1G01674
- Aqoxy6G00337
- Aqoxy3G04149

Identifier: 5.8.2.1.1.2
Parent bin: Lipid metabolism > lipid trafficking > endoplasmic reticulum-plastid lipid transfer > phospholipid transverse translocation > ALA-ALIS flippase complex
